Organism: Rhizobium album. Proteins placed by automatic annotation (unreviewed entries).

Sub-pathway: L-homocysteine from S-adenosyl-L-homocysteine
Step 1 of 1: adenosylhomocysteinase (EC 3.13.2.1). Genes: ahcY (DEM27_30765, A0A2U2DGK0)
  S-adenosyl-L-homocysteine + H2O = L-homocysteine + adenosine [RHEA:21708]

Pathway: L-homocysteine biosynthesis (amino-acid biosynthesis) in Rhizobium album.
